Exchange and demand reactions in Lactobacillus fructivorans ATCC 27394
Subsystem of EMBL GEMs Lactobacillus fructivorans ATCC 27394, a genome-scale metabolic model of Lactobacillus fructivorans ATCC 27394. It holds 117 reactions.

Boundary reactions, extracellular space, both ways: H2O; 2',3'-Cyclic AMP; 2',3'-Cyclic CMP; 2',3'-Cyclic GMP; 2',3'-Cyclic UMP; Meso-2,6-Diaminoheptanedioate; 2-Dehydro-D-gluconate; H+; L-Leucine; 3'-AMP; 3'-cmp; 3'-GMP; 3'-UMP; 4-Aminobenzoate; Chloride; Dextrin; L-Arabinose; L Arabinitol; Acetaldehyde; Choline; Riboflavin; R Acetoin; Adenosine; Inosine; Ammonium; Aminoimidazole-riboside; D-Alanyl-D-alanine; D-Alanine; L-Glutamine; Glycine; L-Serine; L-Arginine; Cys-Gly; D Arabinose; Fe3+; L-Lysine; Ornithine; L-Aspartate; L-Phenylalanine; Potassium; L-Proline; Butyrate (n-C4:0); Benzoate; Calcium; Chorismate; Citrate; Magnesium; Mn2+; Co2+; Zinc; Succinate; CO2; Coenzyme A; Cytosine; Cu2+; O2; L-Glutamate; Cytidine; Diacetyl; 2-Dehydro-3-deoxy-D-gluconate; D-Lactate; Deoxyribose; D-Serine; Fe2+; Folate; D-Gluconate; D Gluconate; Glycerol 3-phosphate; D-Glyceraldehyde; Glycine betaine; Guanosine; Guanine; Hydrogen sulfide; L-Histidine; Hypoxanthine; Indole 3 acetaldehyde; L-Isoleucine; L-Lactate; Maltoheptaose; D-Mannose 1-phosphate; Two linked disacharide pentapeptide murein units (uncrosslinked, middle of chain); Two disacharide linked murein units, pentapeptide crosslinked tetrapeptide (A2pm->D-ala) (middle of chain); Two disacharide linked murein units, pentapeptide corsslinked tripeptide (A2pm->A2pm) (middle of chain); Three linked disacharide pentapeptide murein units (uncrosslinked, middle of chain); Three disacharide linked murein units (pentapeptide crosslinked tetrapeptide (A2pm->D-ala) tetrapeptide corsslinked tetrapeptide (A2pm->D-ala)) (middle of chain); L-Methionine; L Methionine S oxide; L methionine R oxide; Undecaprenyl-diphospho-N-acetylmuramoyl-(N-acetylglucosamine)-L-ala-D-glu-meso-2,6-diaminopimeloyl-D-ala-D-ala; Undecaprenyl diphosphate; NMN; Nicotinamide; N Ribosylnicotinamide C11H15N2O5; Uridine; Phenylacetic acid; Phthiocerol dimycocerosate A (Mtb); (R)-Pantothenate; Putrescine; L-Tryptophan; L-Tyrosine; L-Valine; Raffinose; Ribitol; Spermidine; D-Ribose; Sulfite; L Sorbose; Sulfur; Thiamin; Thymidine; Trehalose; Thiosulfate; Trithionate; Undecaprenyl phosphate; D-Xylose.
Boundary reactions, cytosol, leaves the system: 5'-deoxyribose; Lipoate (protein bound).